AGORA2 Bifidobacterium pseudolongum subsp Pseudolongum DSM 20099: Terpenoid backbone biosynthesis
Organism: Bifidobacterium pseudolongum subsp Pseudolongum DSM 20099
14 reactions and 8 genes.

reaction | equation | compartment | EC | gene rule | PMID
1-deoxy-D-xylulose 5-phosphate synthase | Glyceraldehyde 3-phosphate + H+ + Pyruvate => CO2 + 1-deoxy-D-xylulose 5-phosphate | cytosol | 4.1.3.37 | g.239965.CDS.246 | -
1-deoxy-D-xylulose reductoisomerase, reversible | 1-deoxy-D-xylulose 5-phosphate + H+ + NADPH <=> 2-C-methyl-D-erythritol 4-phosphate + NADP+ | cytosol | 1.1.1.267 | g.239965.CDS.929 | -
2-C-methyl-D-erythritol 4-phosphate cytidylyltransferase | 2-C-methyl-D-erythritol 4-phosphate + CTP + H+ => 4-(cytidine 5-diphospho)-2-C-methyl-D-erythritol + Diphosphate | cytosol | 2.7.7.60 | g.239965.CDS.1316 | -
4-(cytidine 5-diphospho)-2-C-methyl-D-erythritol kinase | 4-(cytidine 5-diphospho)-2-C-methyl-D-erythritol + ATP => 2-phospho-4-(cytidine 5-diphospho)-2-C-methyl-D-erythritol + ADP + H+ | cytosol | 2.7.1.148 | g.239965.CDS.1186 | -
2-C-methyl-D-erythritol 2,4-cyclodiphosphate synthase | 2-phospho-4-(cytidine 5-diphospho)-2-C-methyl-D-erythritol => 2-C-methyl-D-erythritol 2,4-cyclodiphosphate + CMP | cytosol | 4.6.1.12 | g.239965.CDS.436 | -
2C-methyl-D-erythritol 2,4 cyclodiphosphate dehydratase | 2-C-methyl-D-erythritol 2,4-cyclodiphosphate + NADH => 1-hydroxy-2-methyl-2-(E)-butenyl 4-diphosphate + H2O + NAD+ | cytosol | 1.17.7.1 | g.239965.CDS.95 | -
1-hydroxy-2-methyl-2-(E)-butenyl 4-diphosphate reductase (dmpp) | 1-hydroxy-2-methyl-2-(E)-butenyl 4-diphosphate + H+ + NADH => Dimethylallyl diphosphate + H2O + NAD+ | cytosol | 1.17.1.2 | g.239965.CDS.409 | -
4-hydroxy-3-methylbut-2-enyl diphosphate reductase (NADP), reversible | 1-hydroxy-2-methyl-2-(E)-butenyl 4-diphosphate + H+ + NADPH <=> Dimethylallyl diphosphate + H2O + NADP+ | cytosol | 1.17.1.2 | g.239965.CDS.409 | -
1-hydroxy-2-methyl-2-(E)-butenyl 4-diphosphate reductase (ipdp) | 1-hydroxy-2-methyl-2-(E)-butenyl 4-diphosphate + H+ + NADH => H2O + Isopentenyl diphosphate + NAD+ | cytosol | 1.17.1.2 | g.239965.CDS.409 | -
geranylgeranyltranstransferase | 2-trans,6-trans,10-trans-geranylgeranyl diphosphate(3-) + Isopentenyl diphosphate => all-trans-Pentaprenyl diphosphate + Diphosphate | cytosol | 2.5.1.81 | g.239965.CDS.10 | -
trans-pentaprenyltranstransferase | Isopentenyl diphosphate + all-trans-Pentaprenyl diphosphate => all-trans-Hexaprenyl diphosphate + Diphosphate | cytosol | 2.5.1.90 | g.239965.CDS.10 | -
trans-hexaprenyltranstransferase | all-trans-Hexaprenyl diphosphate + Isopentenyl diphosphate => all-trans-Heptaprenyl diphosphate + Diphosphate | cytosol | 2.5.1.30 | g.239965.CDS.10 | -
all-trans-Heptaprenyltransferase | all-trans-Heptaprenyl diphosphate + Isopentenyl diphosphate => all-trans-Octaprenyl diphosphate + Diphosphate | cytosol | 2.5.1.90 | g.239965.CDS.10 | -
isopentenyl-diphosphateNAD(P)+ oxidoreductase | 1-hydroxy-2-methyl-2-(E)-butenyl 4-diphosphate + H+ + NADPH => H2O + Isopentenyl diphosphate + NADP+ | cytosol | 1.17.1.2 | g.239965.CDS.409 | -

Genes: g.239965.CDS.1186, g.239965.CDS.409, g.239965.CDS.929, g.239965.CDS.246, g.239965.CDS.10, g.239965.CDS.95, g.239965.CDS.436, g.239965.CDS.1316